# Phytohormone action > auxin > perception and signal transduction

Organism: Schrenkiella parvula
Source: MapMan bin assignment (PLAZA 5.0)

Phytohormone action > auxin > perception and signal transduction > substrate adaptor of SCF ubiquitin ligase (TIR1/AFB) (4):
Sp1g11390, Sp2g15950, Sp5g00540, Sp6g03220

Phytohormone action > auxin > perception and signal transduction > transcriptional repressor (IAA/AUX) (28):
Sp1g02917, Sp1g03050, Sp1g03060, Sp1g03380, Sp1g13950, Sp1g38590, Sp1g39420, Sp2g08490, Sp2g12660, Sp2g21760, Sp2g28750, Sp3g03580, Sp3g13810, Sp3g14850, Sp3g15730, Sp3g20710, Sp3g20720, Sp4g01690, Sp4g15620, Sp4g28990, Sp5g01270, Sp5g35420, Sp6g19140, Sp7g12640, Sp7g12650,
Sp7g26610, Sp7g27020, Sp7g30030

Phytohormone action > auxin > perception and signal transduction > transcriptional co-repressor (TPL/TPR) (7):
Sp3g14210, Sp5g35310, Sp3g15070, Sp6g34310, Sp2g21040, Sp7g14550, Sp1g14040

Phytohormone action > auxin > perception and signal transduction > signal mediator (ARF7/ARF19) (2):
- Sp1g17120
- Sp6g23750

Identifier: 11.2.2
Parent bin: Phytohormone action > auxin
Child terms with annotated genes: Phytohormone action > auxin > perception and signal transduction > substrate adaptor of SCF ubiquitin ligase (TIR1/AFB) (4); Phytohormone action > auxin > perception and signal transduction > transcriptional repressor (IAA/AUX) (28); Phytohormone action > auxin > perception and signal transduction > transcriptional co-repressor (TPL/TPR) (7); Phytohormone action > auxin > perception and signal transduction > signal mediator (ARF7/ARF19) (2)
